A KEGG organism pathway
Organism: Candidatus Kinetoplastidibacterium blastocrithidiae (ex Strigomonas culicis) (Prokaryotes > Bacteria > Betaproteobacteria > Kinetoplastidibacterium)
The steps and any description are KEGG's general ones. This genome's genes are matched to them by orthology.

[Reactions]
- L-Selenomethionine => Selenomethionyl-tRNA(Met). ATP + L-Selenomethionine + tRNA(Met) <=> AMP + Diphosphate + Selenomethionyl-tRNA(Met) (R04773, EC 6.1.1.10). Catalysed by methionyl-tRNA synthetase: metG (CKBE_00248).
- Selenite => Hydrogen selenide. Hydrogen selenide + 3 NADP+ + 3 H2O <=> Selenite + 3 NADPH + 5 H+ (R03596, EC 1.8.1.9). Catalysed by thioredoxin reductase (NADPH): CKBE_00633.
- Methylselenic acid => Methaneselenol. 2 NADPH + 2 H+ + Methylselenic acid <=> 2 NADP+ + 2 H2O + Methaneselenol (R09372, EC 1.8.1.9). Catalysed by thioredoxin reductase (NADPH): CKBE_00633.

Name of this pathway: Selenocompound metabolism - Candidatus Kinetoplastidibacterium blastocrithidiae (ex Strigomonas culicis)
KEGG pathway kbl00450
Class: Metabolism > Metabolism of other amino acids
